# RNA processing > RNA 3'-end processing > mRNA polyadenylation > Cleavage Factor II (CF-IIm) complex

Organism: Davidia involucrata
Source: MapMan bin assignment (PLAZA 5.0)

RNA processing > RNA 3'-end processing > mRNA polyadenylation > Cleavage Factor II (CF-IIm) complex > component Clp1 (2):
- Dinv06512
- Dinv07025

RNA processing > RNA 3'-end processing > mRNA polyadenylation > Cleavage Factor II (CF-IIm) complex > component Pcf11 (5):
- Dinv19829
- Dinv21255
- Dinv21254
- Dinv20029
- Dinv17823

Identifier: 16.3.1.5
Parent bin: RNA processing > RNA 3'-end processing > mRNA polyadenylation
Child terms with annotated genes: RNA processing > RNA 3'-end processing > mRNA polyadenylation > Cleavage Factor II (CF-IIm) complex > component Clp1 (2); RNA processing > RNA 3'-end processing > mRNA polyadenylation > Cleavage Factor II (CF-IIm) complex > component Pcf11 (5)
